MapMan bin: Protein degradation > 26S proteasome > regulatory particle > non-ATPase subunits > RPN13 regulatory component
Species: Arabidopsis thaliana
Database: MapMan bin assignment (Mercator4 X4, Ensembl Plants 39)
Identifier: 19.2.2.2.12
Parent bin: Protein degradation > 26S proteasome > regulatory particle > non-ATPase subunits

Genes assigned to this bin (1):
- RPN13 (regulatory particle non-ATPase 13)
